Organism: Triticum aestivum
Source: MapMan bin assignment (PLAZA 5.0)

Genes assigned to this bin (64):
LOC123040962, LOC123044000, LOC123044080, LOC123048985, LOC123048986, LOC123051880, LOC123051951, LOC123058177, LOC123060222, LOC123067055, LOC123069390, LOC123074366, LOC123075969, LOC123081520, LOC123082249, LOC123082276, LOC123082536, LOC123087770, LOC123087771, LOC123087772, LOC123087773, LOC123088227, LOC123088647, LOC123093425, LOC123094510,
LOC123094513, LOC123096155, LOC123096157, LOC123098700, LOC123102362, LOC123102363, LOC123105397, LOC123110540, LOC123114157, LOC123114162, LOC123117194, LOC123117617, LOC123119548, LOC123119556, LOC123119563, LOC123123650, LOC123123651, LOC123123654, LOC123126091, LOC123137157, LOC123149722, LOC123152605, LOC123159382, LOC123165473, LOC123165897,
LOC123172679, LOC123180319, LOC123182382, LOC123184969, LOC123187755, LOC123187831, LOC123190148, TraesCS2A03G0019600, TraesCS2B03G0447900, TraesCS2B03G0448200, TraesCS3A03G1264600, TraesCS4D03G0153400, TraesCS5A03G0171400, TraesCS5B03G0182100

MapMan bin: RNA biosynthesis > transcriptional regulation > B3  transcription factor superfamily > transcription factor (REM)
Identifier: 15.5.5.2
Parent bin: RNA biosynthesis > transcriptional regulation > B3  transcription factor superfamily
